7-cyano-7-deazaguanine biosynthesis in Neobacillus cucumis

Class: Purine metabolism. Proteins placed by automatic annotation (unreviewed entries).

Member: 6-carboxytetrahydropterin synthase (EC 4.1.2.50). Genes: queD (CVD27_03720, A0A2N5HSM6)
  7,8-dihydroneopterin 3'-triphosphate + H2O = 6-carboxy-5,6,7,8-tetrahydropterin + triphosphate + acetaldehyde + 2 H(+) [RHEA:27966]
Member: 7-carboxy-7-deazaguanine synthase (EC 4.3.99.3). Genes: queE (CVD27_03725, A0A2N5HSM1)
  6-carboxy-5,6,7,8-tetrahydropterin + H(+) = 7-carboxy-7-carbaguanine + NH4(+) [RHEA:27974]
Member: 7-cyano-7-deazaguanine synthase (EC 6.3.4.20). Genes: queC (CVD27_03715, A0A2N5HSM4)
  7-carboxy-7-carbaguanine + NH4(+) + 2 ATP = 7-cyano-7-carbaguanine + 2 AMP + 2 diphosphate + 2 H(+) [RHEA:27982]
